# DNA damage response > DNA damage sensing and signalling > DNA damage checkpoint activation > ATR-ATRIP DNA damage sensor complex > kinase co-activator component ATRIP

Organism: Oryza brachyantha
Source: MapMan bin assignment (PLAZA 5.0)

Genes assigned to this bin (1):
- OB02G12160

Identifier: 14.1.3.1.2
Parent bin: DNA damage response > DNA damage sensing and signalling > DNA damage checkpoint activation > ATR-ATRIP DNA damage sensor complex
